5-phospho-alpha-D-ribose 1-diphosphate biosynthesis in Actinoplanes regularis

Class: Metabolic intermediate biosynthesis. Proteins placed by automatic annotation (unreviewed entries).

Sub-pathway: 5-phospho-alpha-D-ribose 1-diphosphate from D-ribose 5-phosphate (route I)
Step 1 of 1: ribose-phosphate diphosphokinase (EC 2.7.6.1). Genes: prs (SAMN06264365_101968, A0A238VAZ3)
  D-ribose 5-phosphate + ATP = 5-phospho-alpha-D-ribose 1-diphosphate + AMP + H(+) [RHEA:15609]
